EMBL GEMs Adhaeribacter aquaticus DSM 16391: Murein Biosynthesis
Organism: Adhaeribacter aquaticus DSM 16391
11 reactions and 7 genes.
The model file names no subsystems; reactions are grouped by the subsystem or pathway that their identifiers have in BiGG, VMH, KEGG or MetaCyc, so a group may be only a fragment of its pathway.

1. Murein D,D-carboxypeptidase (murein5p3p) (periplasm), EC 3.4.16.4
   H2O + Two linked disacharide pentapeptide and tripeptide murein units (uncrosslinked, middle of chain) -> D-Alanine + Two linked disacharide tetrapeptide and tripeptide murein units (uncrosslinked, middle of chain)  (periplasm)
   Genes: WP_026461560.1

2. Murein polymerizing transglycosylase
   2 Undecaprenyl-diphospho-N-acetylmuramoyl-(N-acetylglucosamine)-L-ala-D-glu-meso-2,6-diaminopimeloyl-D-ala-D-ala [cytosol] -> 2 H+ [cytosol] + 2 Undecaprenyl diphosphate [cytosol] + Two linked disacharide pentapeptide murein units (uncrosslinked, middle of chain) [periplasm]
   Genes: WP_026461917.1 or WP_026463780.1 or WP_034256947.1 or WP_051359755.1

3. Murein crosslinking transpeptidase 1A:(A2pm->D-ala) (periplasm)
   Two linked disacharide pentapeptide murein units (uncrosslinked, middle of chain) -> D-Alanine + Two disacharide linked murein units, pentapeptide crosslinked tetrapeptide (A2pm->D-ala) (middle of chain)  (periplasm)
   Genes: WP_026461917.1 or WP_034256550.1 or WP_051359755.1

4. Murein D,D-carboxypeptidase (murein5px4p) (periplasm), EC 3.4.16.4
   H2O + Two disacharide linked murein units, pentapeptide crosslinked tetrapeptide (A2pm->D-ala) (middle of chain) -> D-Alanine + Two disacharide linked murein units, tetrapeptide corsslinked tetrapeptide (A2pm->D-ala) (middle of chain)  (periplasm)
   Genes: WP_026461560.1

5. Murein crosslinking transpeptidase 1B:(A2pm->A2pm) (periplasm)
   Two linked disacharide pentapeptide murein units (uncrosslinked, middle of chain) -> D-Alanyl-D-alanine + Two disacharide linked murein units, pentapeptide corsslinked tripeptide (A2pm->A2pm) (middle of chain)  (periplasm)
   Genes: WP_026461917.1 or WP_034256550.1 or WP_051359755.1

6. Murein L,D-carboxypeptidase (murein5px3p) (periplasm), EC 3.4.17.13
   H2O + Two disacharide linked murein units, pentapeptide corsslinked tripeptide (A2pm->A2pm) (middle of chain) -> D-Alanyl-D-alanine + Two disacharide linked murein units, tripeptide crosslinked tripeptide (A2pm->A2pm) (middle of chain)  (periplasm)

7. Murein D,D-carboxypeptidase (murein5p5p) (periplasm), EC 3.4.16.4
   H2O + Two linked disacharide pentapeptide murein units (uncrosslinked, middle of chain) -> D-Alanine + Two linked disacharide pentapeptide and tetrapeptide murein units (uncrosslinked, middle of chain)  (periplasm)
   Genes: WP_026461560.1

8. Murein D,D-carboxypeptidase (murein5p4p) (periplasm), EC 3.4.16.4
   H2O + Two linked disacharide pentapeptide and tetrapeptide murein units (uncrosslinked, middle of chain) -> D-Alanine + Two linked disacharide tetrapeptide murein units (uncrosslinked, middle of chain)  (periplasm)
   Genes: WP_026461560.1

9. Murein polymerizing transglycosylase 2 (three linked units)
   Undecaprenyl-diphospho-N-acetylmuramoyl-(N-acetylglucosamine)-L-ala-D-glu-meso-2,6-diaminopimeloyl-D-ala-D-ala [cytosol] + Two linked disacharide pentapeptide murein units (uncrosslinked, middle of chain) [periplasm] -> H+ [cytosol] + Undecaprenyl diphosphate [cytosol] + Three linked disacharide pentapeptide murein units (uncrosslinked, middle of chain) [periplasm]
   Genes: WP_026461917.1 or WP_051359755.1 or WP_084524000.1

10. Murein crosslinking transpeptidase 1A:(A2pm->D-ala) (periplasm)
   Three linked disacharide pentapeptide murein units (uncrosslinked, middle of chain) -> 2 D-Alanine + Three disacharide linked murein units (pentapeptide crosslinked tetrapeptide (A2pm->D-ala) tetrapeptide corsslinked tetrapeptide (A2pm->D-ala)) (middle of chain)  (periplasm)
   Genes: WP_026461917.1 or WP_034256550.1 or WP_051359755.1

11. Murein D,D-carboxypeptidase (murein5px4px4p) (periplasm), EC 3.4.16.4
   H2O + Three disacharide linked murein units (pentapeptide crosslinked tetrapeptide (A2pm->D-ala) tetrapeptide corsslinked tetrapeptide (A2pm->D-ala)) (middle of chain) -> D-Alanine + Three disacharide linked murein units (tetrapeptide crosslinked tetrapeptide (A2pm->D-ala) & tetrapeptide corsslinked tetrapeptide (A2pm->D-ala)) (middle of chain)  (periplasm)
   Genes: WP_026461560.1